Organism: Theileria orientalis strain Shintoku. Proteins placed by automatic annotation (unreviewed entries).

Member: tRNA carboxymethyluridine synthase (EC 2.3.1.311). Genes: TOT_020000135 (J4C7Y8)
  uridine(34) in tRNA + acetyl-CoA + S-adenosyl-L-methionine + H2O = 5-(carboxymethyl)uridine(34) in tRNA + 5'-deoxyadenosine + L-methionine + CoA + 2 H(+) [RHEA:61020]
Other members. Genes: TOT_020000759 (J4DPD3), TOT_020000903 (J4DPG2)

Pathway: 5-methoxycarbonylmethyl-2-thiouridine-tRNA biosynthesis (trna modification) in Theileria orientalis strain Shintoku.
